Entner-Doudoroff pathway in Rhizorhabdus dicambivorans Ndbn-20

Genome GCF_002355275.1 (Alphaproteobacteria); 1 of 1 orthologous groups present.

- Eda, 2-keto-3-deoxy-6-phosphogluconate aldolase (COG0800; EC 4.1.2.14): CMV14_RS01085 (WP_202820899.1, 208 aa)
